Organism: Rattus norvegicus (translated from human by orthology)
Evidence: text mining, prediction, high-throughput screens or automatic expansion of pathway diagrams; not curated as such by hand

Text-mined or predicted regulation:
1. Phosphorylation at Ser231 by Prkacb [KEA; PMID 17570479]

Target: NP+001094028
Identifier: NP_001094028